A KEGG organism pathway
Organism: Natrinema halophilum (Prokaryotes > Archaea > Methanobacteriota > Natrinema)
Derived from the reference map by orthology, which does not show that the pathway is active here.

## Reactions
- Propanoyl-CoA <=> Propenoyl-CoA. Electron-transferring flavoprotein + Propanoyl-CoA <=> Reduced electron-transferring flavoprotein + Propenoyl-CoA (R04432, EC 1.3.8.1). Catalysed by butyryl-CoA dehydrogenase: HYG82_15795.
- beta-Alanine <=> 3-Oxopropanoate. beta-Alanine + 2-Oxoglutarate <=> 3-Oxopropanoate + L-Glutamate (R00908, EC 2.6.1.19). Catalysed by 4-aminobutyrate aminotransferase: HYG82_01270, HYG82_09895; 4-aminobutyrate aminotransferase / (S)-3-amino-2-methylpropionate transaminase / 5-aminovalerate transaminase: HYG82_06645.
- beta-Alanine => D-4'-Phosphopantothenate. ATP + (R)-4-Phosphopantoate + beta-Alanine <=> AMP + Diphosphate + D-4'-Phosphopantothenate (R09379, EC 6.3.2.36). Catalysed by 4-phosphopantoate---beta-alanine ligase: HYG82_09005.
- L-Aspartate => beta-Alanine. L-Aspartate <=> beta-Alanine + CO2 (R00489, EC 4.1.1.11). Catalysed by tyrosine decarboxylase / aspartate 1-decarboxylase: mfnA (HYG82_19550).
- 3-Ureidopropionate <=> beta-Alanine. 3-Ureidopropionate + H2O <=> beta-Alanine + CO2 + Ammonia (R00905, EC 3.5.1.6). Catalysed by beta-ureidopropionase / N-carbamoyl-L-amino-acid hydrolase: HYG82_22885.
- 3-Aminopropanal => beta-Alanine. 3-Aminopropanal + NAD+ + H2O <=> beta-Alanine + NADH + H+ (R00904, EC 1.2.1.3). Catalysed by aldehyde dehydrogenase (NAD+): HYG82_00685, HYG82_03270, HYG82_06650, HYG82_15425, HYG82_21540.
- 4-Aminobutyraldehyde => 4-Aminobutanoate. 4-Aminobutyraldehyde + NAD+ + H2O <=> 4-Aminobutanoate + NADH + H+ (R02549, EC 1.2.1.3). Catalysed by aldehyde dehydrogenase (NAD+): HYG82_00685, HYG82_03270, HYG82_06650, HYG82_15425, HYG82_21540.

The pathway described above: beta-Alanine metabolism - Natrinema halophilum
KEGG pathway haly00410
Class: Metabolism > Metabolism of other amino acids
